# Cytoskeleton organisation > microtubular network > Kinesin microtubule-based motor protein activities > motor protein (Kinesin-14)

Organism: Selaginella moellendorffii
Source: MapMan bin assignment (PLAZA 5.0)

Genes assigned to this bin (15):
- SMO361G0484
- SMO119G0270
- SMO096G0001
- SMO337G0110
- SMO351G0472
- SMO356G0145
- SMO118G0228
- SMO302G0007
- SMO164G0181
- SMO222G0019
- SMO119G0383
- SMO361G0271
- SMO169G0019
- SMO146G0279
- SMO337G0058

Identifier: 20.1.3.12
Parent bin: Cytoskeleton organisation > microtubular network > Kinesin microtubule-based motor protein activities
